(R)-pantothenate biosynthesis in Romboutsia lituseburensis DSM 797

Class: Cofactor biosynthesis. Proteins placed by automatic annotation (unreviewed entries).

Sub-pathway: (R)-pantoate from 3-methyl-2-oxobutanoate
Step 2 of 2: 2-dehydropantoate 2-reductase (EC 1.1.1.169). Genes: SAMN04515677_101528 (A0A1G9J701)
  (R)-pantoate + NADP(+) = 2-dehydropantoate + NADPH + H(+) [RHEA:16233]
